Ether lipid biosynthesis in Melittangium boletus DSM 14713

Class: Glycerolipid metabolism. Proteins placed by automatic annotation (unreviewed entries).

Other members. Genes: MEBOL_004473 (A0A250IIL5)
